trehalose biosynthesis I

Organism: Quercus lobata
Source: ValleyoakCyc enzyme list, placed on PMN pathways by enzyme name (computationally predicted pathway/genome database)

Reaction steps:
1. UDP-α-D-glucose + D-glucopyranose 6-phosphate => α,α-trehalose 6-phosphate + UDP + H+ (EC 2.4.1.15; TREHALOSE6PSYN-RXN)
   enzyme: trehalose-6-phosphate synthase, encoded by QL03P061844, QL04P068884, QL05P049831, QL05P052680, QL10P012263, QL02P095972, QL02P095999, QL12P004531, QL03P037550
2. α,α-trehalose 6-phosphate + H2O => α,α-trehalose + phosphate (EC 3.1.3.12; TREHALOSEPHOSPHA-RXN)
   enzyme: trehalose-6-phosphate phosphatase, encoded by QL05P038710, QL06P049921, QL09P010599, QL09P019589, QL10P012263, QL02P095972, QL12P004531, QL12P013850, QL03P009654, QL03P009684, QL03P010050, QL12P036365, QL03P037550

Genes (18): QL03P061844, QL04P068884, TPS7, QL05P052680, QL10P012263, QL02P095972, QL02P095999, TPS5, QL03P037550, QL05P038710, QL06P049921, QL09P010599, QL09P019589, QL12P013850, QL03P009654, QL03P009684, QL03P010050, QL12P036365

Identifier: TRESYN-PWY
Synonyms: trehalose biosynthesis
Pathway class: Trehalose Biosynthesis
Linked pathways: α,α-trehalose -> trehalose degradation II (cytosolic)
Evidence in the reference record: experimental

Summary (from the reference record of this pathway):
General Information: α,α-trehalose is a disaccharide widespread among microorganisms and invertebrates [PMID 4377836], where it plays a role in stress protection, particularly with regard to desiccation, freezing, and heat stress [PMID 2256682, 9302019]. Until recently, it was thought that plants did not produce trehalose. However, using GC-MS and NMR analysis, trehalose was shown to be produced in Arabidopsis [PMID 11520870]. In fact, an Arabidopsis mutant with a T-DNA insertion disrupting AtTPS1 is embryo lethal, indicating that trehalose synthesis plays an essential role in plants [PMID 11851922]. The biosynthesis pathway is the same for all species and comprises two steps: the formation of α,α-trehalose 6-phosphate from glucose and glucose 6-phosphate by a trehalose-6-phosphate synthase (TPS) and the conversion of this compound into trehalose by a trehalose-phosphatase (TPP). In Arabidopsis, a large number of genes were shown to be structurally related to both TPSs and TPPs [PMID 11701378], however, only a handful have been shown so far to possess those activities [PMID 11520870].
